Pentose phosphate pathway in Pseudonocardia benzenivorans CB1190

Class: Carbohydrate degradation. Proteins placed by automatic annotation (unreviewed entries).

Sub-pathway: D-glyceraldehyde 3-phosphate and beta-D-fructose 6-phosphate from D-ribose 5-phosphate and D-xylulose 5-phosphate (non-oxidative stage)
Step 2 of 3: transaldolase (EC 2.2.1.2). Genes: tal (Psed_5005, F4CNB9), tal (Psed_3407, F4CYF6)
  D-sedoheptulose 7-phosphate + D-glyceraldehyde 3-phosphate = D-erythrose 4-phosphate + beta-D-fructose 6-phosphate [RHEA:17053]

Sub-pathway: D-ribulose 5-phosphate from D-glucose 6-phosphate (oxidative stage)
Step 1 of 3: glucose-6-phosphate dehydrogenase (NADP(+)) (EC 1.1.1.49); glucose-6-phosphate dehydrogenase [NAD(P)(+)] (EC 1.1.1.363). Genes: zwf (Psed_3910, F4CN64), zwf (Psed_6420, F4CTL0), zwf (Psed_3409, F4CYF8), zwf (Psed_3500, F4CZE7), zwf (Psed_5841, F4D1Q5)
  D-glucose 6-phosphate + NADP(+) = 6-phospho-D-glucono-1,5-lactone + NADPH + H(+) [RHEA:15841]
Step 2 of 3: 6-phosphogluconolactonase (EC 3.1.1.31). Genes: pgl (Psed_3411, F4CYG0)
  6-phospho-D-glucono-1,5-lactone + H2O = 6-phospho-D-gluconate + H(+) [RHEA:12556]
Step 3 of 3: phosphogluconate dehydrogenase (NADP(+)-dependent, decarboxylating) (EC 1.1.1.44). Genes: Psed_5086 (F4CQ28)
  6-phospho-D-gluconate + NADP(+) = D-ribulose 5-phosphate + CO2 + NADPH [RHEA:10116]
